EMBL GEMs Mycobacterium senuense DSM 44999: Valine, leucine, and isoleucine metabolism
Organism: Mycobacterium senuense DSM 44999
17 reactions and 17 genes.
The model file names no subsystems; reactions are grouped by the subsystem or pathway that their identifiers have in BiGG, VMH, KEGG or MetaCyc, so a group may be only a fragment of its pathway.

1. 3-hydroxyisobutyryl-CoA hydrolase (3HBCOAHL), EC 3.1.2.4
   H2O + (S)-3-Hydroxyisobutyryl-CoA -> CoA + H+ + 3-Hydroxy-2-methylpropanoate  (cytosol)
   Genes: WP_085087224.1

2. 3-hydroxyisobutyrate dehydrogenase (HIBDkt), EC 1.1.1.35
   NAD+ + 3-Hydroxy-2-methylpropanoate -> H+ + NADH + (S)-Methylmalonate semialdehyde  (cytosol)
   Genes: WP_085083117.1

3. Acetolactate synthase (ACLS), EC 2.2.1.6
   H+ + 2 Pyruvate -> (S)-2-Acetolactate + CO2  (cytosol)
   Genes: WP_085088345.1 or (WP_083039088.1 and WP_085083776.1) or (WP_083039088.1 and WP_085086239.1) or (WP_083039088.1 and WP_085088345.1)

4. Acyl CoA dehydrogenase  isobutyryl CoA (ACOADH2), EC 1.3.99.2
   O2 + 2 Isobutyryl-CoA -> 2 H2O + 2 2-Methylprop-2-enoyl-CoA  (cytosol)
   Genes: WP_085083393.1 or WP_085086877.1

5. Dihydroxy-acid dehydratase (2,3-dihydroxy-3-methylbutanoate) (DHAD1), EC 4.2.1.9
   (R)-2,3-Dihydroxy-3-methylbutanoate -> 3-Methyl-2-oxobutanoate + H2O  (cytosol)
   Genes: WP_085082603.1 or WP_085088830.1

6. 2-isopropylmalate synthase (IPPS), EC 2.3.3.13
   3-Methyl-2-oxobutanoate + Acetyl-CoA + H2O -> 3-Carboxy-3-hydroxy-4-methylpentanoate + CoA + H+  (cytosol)
   Genes: WP_085085541.1

7. 2-isopropylmalate hydratase (IPPMIb), EC 4.2.1.33
   2-Isopropylmaleate + H2O <-> 3-Carboxy-3-hydroxy-4-methylpentanoate  (cytosol)
   Genes: WP_085086298.1 and WP_085086300.1

8. Valine transaminase (VALTA), EC 2.6.1.6
   2-Oxoglutarate + L-Valine <-> 3-Methyl-2-oxobutanoate + L-Glutamate  (cytosol)
   Genes: WP_085082703.1

9. Isoleucine transaminase (ILETA), EC 2.6.1.42
   2-Oxoglutarate + L-Isoleucine <-> (S)-3-Methyl-2-oxopentanoate + L-Glutamate  (cytosol)
   Genes: WP_085082703.1

10. Leucine transaminase (LEUTA), EC 2.6.1.67
   2-Oxoglutarate + L-Leucine <-> 4-Methyl-2-oxopentanoate + L-Glutamate  (cytosol)
   Genes: WP_085082703.1

11. 3-isopropylmalate dehydrogenase (IPMD), EC 1.1.1.85
   3-Carboxy-2-hydroxy-4-methylpentanoate + NAD+ -> 3-Carboxy-4-methyl-2-oxopentanoate + H+ + NADH  (cytosol)
   Genes: WP_085086249.1

12. 2-Oxo-4-methyl-3-carboxypentanoate decarboxylation (OMCDC), EC 1.1.1.85
   3-Carboxy-4-methyl-2-oxopentanoate + H+ -> 4-Methyl-2-oxopentanoate + CO2  (cytosol)
   Genes: none (spontaneous)

13. 3-isopropylmalate dehydratase (IPPMIa), EC 4.2.1.33
   3-Carboxy-2-hydroxy-4-methylpentanoate <-> 2-Isopropylmaleate + H2O  (cytosol)
   Genes: WP_085086298.1 and WP_085086300.1

14. L-threonine deaminase (THRD_L), EC 4.3.1.19
   L-Threonine -> 2-Oxobutanoate + Ammonium  (cytosol)
   Genes: WP_085084478.1

15. 2-aceto-2-hydroxybutanoate synthase (ACHBS), EC 2.2.1.6
   2-Oxobutanoate + H+ + Pyruvate -> (S)-2-Aceto-2-hydroxybutanoate + CO2  (cytosol)
   Genes: WP_085088345.1

16. Ketol-acid reductoisomerase (2-Acetolactate) (KARA2), EC 1.1.1.86
   (S)-2-Aceto-2-hydroxybutanoate + H+ + NADPH <-> (R)-2,3-Dihydroxy-3-methylpentanoate + NADP+  (cytosol)
   Genes: WP_085086241.1

17. Dihydroxy-acid dehydratase (2,3-dihydroxy-3-methylpentanoate) (DHAD2), EC 4.2.1.9
   (R)-2,3-Dihydroxy-3-methylpentanoate -> (S)-3-Methyl-2-oxopentanoate + H2O  (cytosol)
   Genes: WP_085088830.1